Protein lipoylation via endogenous pathway in Parafrankia colletiae

Class: Protein modification. Proteins placed by automatic annotation (unreviewed entries).

Sub-pathway: protein N(6)-(lipoyl)lysine from octanoyl-[acyl-carrier-protein]
Step 1 of 2: lipoyl(octanoyl) transferase (EC 2.3.1.181). Genes: CC117_19995 (A0A1S1QRR3)
  octanoyl-[ACP] + L-lysyl-[protein] = N(6)-octanoyl-L-lysyl-[protein] + holo-[ACP] + H(+) [RHEA:17665]
Step 2 of 2: lipoyl synthase (EC 2.8.1.8). Genes: lipA (CC117_19990, A0A1S1QJW9)
  [[Fe-S] cluster scaffold protein carrying a second [4Fe-4S](2+) cluster] + N(6)-octanoyl-L-lysyl-[protein] + 2 oxidized [2Fe-2S]-[ferredoxin] + 2 S-adenosyl-L-methionine + 4 H(+) = [[Fe-S] cluster scaffold protein] + N(6)-[(R)-dihydrolipoyl]-L-lysyl-[protein] + 4 Fe(3+) + 2 hydrogen sulfide + 2 5'-deoxyadenosine + 2 L-methionine + 2 reduced [2Fe-2S]-[ferredoxin] [RHEA:16585]
